KBase model GCF_000993805.1: Nitrogen metabolism
Organism: Infirmifilum uzonense
4 reactions.
The model file names no subsystems; reactions are grouped by the subsystem or pathway that their identifiers have in BiGG, VMH, KEGG or MetaCyc, so a group may be only a fragment of its pathway.

1. nitrous-oxide:NAD+ oxidoreductase, EC 1.7.1.14
   H2O + NAD + Nitrous oxide => NADH + H+ + 2 NO  (cytosol)

2. nitric-oxide:ferricytochrome-c oxidoreductase, EC 1.7.2.1
   H2O + Cytochrome c3+ + NO => 2 H+ + Nitrite + Cytochrome c2+  (cytosol)

3. Ammonia:ferredoxin oxidoreductase, EC 1.7.7.1
   8 H+ + Nitrite + 6 Reducedferredoxin => 2 H2O + NH3 + 6 Oxidizedferredoxin  (cytosol)

4. reduced ferredoxin:dinitrogen oxidoreductase (ATP-hydrolysing), EC 1.18.6.1
   16 ADP + 16 Phosphate + 2 NH3 + 6 H+ + 8 Oxidizedferredoxin + H2 => 16 H2O + 16 ATP + N2 + 8 Reducedferredoxin  (cytosol)